RNA polymerase in Falsihalocynthiibacter arcticus PAMC 20958

Genome GCF_000812665.2 (Alphaproteobacteria); 6 of 16 orthologous groups present.

- RpoA, DNA-directed RNA polymerase, alpha subunit/40 kD subunit (COG0202): RC74_RS04140 (WP_039004059.1, 338 aa)
- RpoB, DNA-directed RNA polymerase, beta subunit/140 kD subunit (COG0085): RC74_RS04335 (WP_039003442.1, 1378 aa)
- RpoC, DNA-directed RNA polymerase, beta' subunit/160 kD subunit (COG0086): RC74_RS04330 (WP_039003443.1, 1416 aa)
- RpoD, DNA-directed RNA polymerase, sigma subunit (sigma70/sigma32) (COG0568): RC74_RS10560 (WP_039001075.1, 662 aa), RC74_RS10675 (WP_039001056.1, 298 aa)
- RpoE, DNA-directed RNA polymerase specialized sigma subunit, sigma24 family (COG1595): RC74_RS05025 (WP_039002351.1, 180 aa), RC74_RS09000 (WP_039002022.1, 179 aa), RC74_RS10305 (WP_039004645.1, 194 aa), RC74_RS12790 (WP_039003903.1, 185 aa), RC74_RS12800 (WP_039003901.1, 275 aa), RC74_RS17950 (WP_052274650.1, 192 aa), RC74_RS18800 (WP_039003466.1, 200 aa)
- RpoZ, DNA-directed RNA polymerase, subunit K/omega (COG1758): RC74_RS08290 (WP_039001820.1, 118 aa)
Not found in this genome: RpoE (COG3343), RpoEps (COG5503), RpoF (COG1460), RpoN (COG1508), FliA (COG1191), RPB5 (COG2012), RPB7 (COG1095), RPB9 (COG1594), RPB11 (COG1761), RPC10 (COG1996)
